PWY-8346 in Chordaria linearis
Subsystem of phaeogem Chordaria linearis, a genome-scale metabolic model of Chordaria linearis. It holds 3 reactions and 4 genes.

- 4-aminobutanoate + 2-oxoglutarate ⇌ L-glutamate + succinate semialdehyde in the cytosol. 4-Aminobutanoate:2-oxoglutarate aminotransferase, encoded by predicted_S_rigidula_F_contig20088_1_1_vs_C-linearis_contig28.
- succinate semialdehyde + H2O + NAD+ → succinate + NADH + 2 H+ in the cytosol. Succinate-semialdehyde:NAD+ oxidoreductase, encoded by C_linearis_contig42_10427_1.
- 2-oxoglutarate + L-glutamine + 2 a reduced ferredoxin [iron-sulfur] cluster + 2 H+ → 2 L-glutamate + 2 an oxidized ferredoxin [iron-sulfur] cluster in the cytosol. L-glutamate:ferredoxin oxidoreductase (transaminating), encoded by (C_linearis_contig42_10466_1) or (C_linearis_contig4_9781_1).